Murein Biosynthesis in Sphingomonas jaspsi DSM 18422
Subsystem of EMBL GEMs Sphingomonas jaspsi DSM 18422, a genome-scale metabolic model of Sphingomonas jaspsi DSM 18422. It holds 12 reactions and 7 genes.
The model file names no subsystems; reactions are grouped by the subsystem or pathway that their identifiers have in BiGG, VMH, KEGG or MetaCyc, so a group may be only a fragment of its pathway.

- H2O + Two linked disacharide pentapeptide and tripeptide murein units (uncrosslinked, middle of chain) → D-Alanine + Two linked disacharide tetrapeptide and tripeptide murein units (uncrosslinked, middle of chain) in the periplasm. Murein D,D-carboxypeptidase (murein5p3p) (periplasm) (EC 3.4.16.4), encoded by WP_037501391.1.
- H2O + Two linked disacharide tetrapeptide and tripeptide murein units (uncrosslinked, middle of chain) → D-Alanine + Two linked disacharide tripeptide murein units (uncrosslinked, middle of chain) in the periplasm. Murein L,D-carboxypeptidase (murein4p3p) (periplasm) (EC 3.4.17.13), no gene assigned.
- 2 Undecaprenyl-diphospho-N-acetylmuramoyl-(N-acetylglucosamine)-L-ala-D-glu-meso-2,6-diaminopimeloyl-D-ala-D-ala [cytosol] → 2 H+ [cytosol] + 2 Undecaprenyl diphosphate [cytosol] + Two linked disacharide pentapeptide murein units (uncrosslinked, middle of chain) [periplasm]. Murein polymerizing transglycosylase, encoded by WP_037499665.1 or WP_051503945.1 or WP_084607631.1 or WP_084607768.1 or (WP_037504088.1 and WP_084607631.1).
- Two linked disacharide pentapeptide murein units (uncrosslinked, middle of chain) → D-Alanine + Two disacharide linked murein units, pentapeptide crosslinked tetrapeptide (A2pm->D-ala) (middle of chain) in the periplasm. Murein crosslinking transpeptidase 1A:(A2pm->D-ala) (periplasm), encoded by WP_051504555.1 or WP_084607631.1.
- H2O + Two disacharide linked murein units, pentapeptide crosslinked tetrapeptide (A2pm->D-ala) (middle of chain) → D-Alanine + Two disacharide linked murein units, tetrapeptide corsslinked tetrapeptide (A2pm->D-ala) (middle of chain) in the periplasm. Murein D,D-carboxypeptidase (murein5px4p) (periplasm) (EC 3.4.16.4), encoded by WP_037501391.1.
- Two linked disacharide pentapeptide murein units (uncrosslinked, middle of chain) → D-Alanyl-D-alanine + Two disacharide linked murein units, pentapeptide corsslinked tripeptide (A2pm->A2pm) (middle of chain) in the periplasm. Murein crosslinking transpeptidase 1B:(A2pm->A2pm) (periplasm), encoded by WP_051504555.1 or WP_084607631.1.
- H2O + Two linked disacharide pentapeptide murein units (uncrosslinked, middle of chain) → D-Alanine + Two linked disacharide pentapeptide and tetrapeptide murein units (uncrosslinked, middle of chain) in the periplasm. Murein D,D-carboxypeptidase (murein5p5p) (periplasm) (EC 3.4.16.4), encoded by WP_037501391.1.
- H2O + Two linked disacharide pentapeptide and tetrapeptide murein units (uncrosslinked, middle of chain) → D-Alanine + Two linked disacharide tetrapeptide murein units (uncrosslinked, middle of chain) in the periplasm. Murein D,D-carboxypeptidase (murein5p4p) (periplasm) (EC 3.4.16.4), encoded by WP_037501391.1.
- H2O + Two linked disacharide tetrapeptide murein units (uncrosslinked, middle of chain) → D-Alanine + Two linked disacharide tetrapeptide and tripeptide murein units (uncrosslinked, middle of chain) in the periplasm. Murein L,D-carboxypeptidase (murein4p4p) (periplasm) (EC 3.4.17.13), no gene assigned.
- Undecaprenyl-diphospho-N-acetylmuramoyl-(N-acetylglucosamine)-L-ala-D-glu-meso-2,6-diaminopimeloyl-D-ala-D-ala [cytosol] + Two linked disacharide pentapeptide murein units (uncrosslinked, middle of chain) [periplasm] → H+ [cytosol] + Undecaprenyl diphosphate [cytosol] + Three linked disacharide pentapeptide murein units (uncrosslinked, middle of chain) [periplasm]. Murein polymerizing transglycosylase 2 (three linked units), encoded by WP_084607631.1 or (WP_037504088.1 and WP_084607631.1).
- Three linked disacharide pentapeptide murein units (uncrosslinked, middle of chain) → 2 D-Alanine + Three disacharide linked murein units (pentapeptide crosslinked tetrapeptide (A2pm->D-ala) tetrapeptide corsslinked tetrapeptide (A2pm->D-ala)) (middle of chain) in the periplasm. Murein crosslinking transpeptidase 1A:(A2pm->D-ala) (periplasm), encoded by WP_051504555.1 or WP_084607631.1.
- H2O + Three disacharide linked murein units (pentapeptide crosslinked tetrapeptide (A2pm->D-ala) tetrapeptide corsslinked tetrapeptide (A2pm->D-ala)) (middle of chain) → D-Alanine + Three disacharide linked murein units (tetrapeptide crosslinked tetrapeptide (A2pm->D-ala) & tetrapeptide corsslinked tetrapeptide (A2pm->D-ala)) (middle of chain) in the periplasm. Murein D,D-carboxypeptidase (murein5px4px4p) (periplasm) (EC 3.4.16.4), encoded by WP_037501391.1.